Pathway: Chloroalkane and chloroalkene degradation - Chimaeribacter arupi
KEGG pathway caru00625
Organism: Chimaeribacter arupi (Prokaryotes > Bacteria > Enterobacteria > Chimaeribacter)
Genes are placed on KEGG's reference pathway by orthology. The organism may not use every step.
Class: Metabolism > Xenobiotics biodegradation and metabolism

[Reactions]
Chloroacetaldehyde => Chloroacetic acid. Chloroacetaldehyde + NAD+ + H2O <=> Chloroacetic acid + NADH + H+ (R05286, EC 1.2.1.3). Catalysed by aldehyde dehydrogenase (NAD+): P0E69_07480.
Chloroacetic acid => Glycolate. Chloroacetic acid + H2O <=> Glycolate + Hydrochloric acid (R05287, EC 3.8.1.3). Catalysed by haloacetate dehalogenase: P0E69_21745.
trans-3-Chloro-2-propene-1-ol => trans-3-Chloroallyl aldehyde. trans-3-Chloro-2-propene-1-ol + NAD+ <=> trans-3-Chloroallyl aldehyde + NADH + H+ (R05233, EC 1.1.1.1). Catalysed by S-(hydroxymethyl)glutathione dehydrogenase / alcohol dehydrogenase: P0E69_13280; acetaldehyde dehydrogenase / alcohol dehydrogenase: adhE (P0E69_11220); alcohol dehydrogenase, propanol-preferring: adhP (P0E69_13860); alcohol dehydrogenase: fucO (P0E69_07535).
trans-3-Chloroallyl aldehyde => trans-3-Chloroacrylic acid. trans-3-Chloroallyl aldehyde + H2O <=> trans-3-Chloroacrylic acid + 2 H+ (R05237, EC 1.2.1.3). Catalysed by aldehyde dehydrogenase (NAD+): P0E69_07480.
cis-3-Chloro-2-propene-1-ol => cis-3-Chloroallyl aldehyde. cis-3-Chloro-2-propene-1-ol + NAD+ <=> cis-3-Chloroallyl aldehyde + NADH + H+ (R05234, EC 1.1.1.1). Catalysed by S-(hydroxymethyl)glutathione dehydrogenase / alcohol dehydrogenase: P0E69_13280; acetaldehyde dehydrogenase / alcohol dehydrogenase: adhE; alcohol dehydrogenase, propanol-preferring: adhP; alcohol dehydrogenase: fucO.
cis-3-Chloroallyl aldehyde => cis-3-Chloroacrylic acid. cis-3-Chloroallyl aldehyde + H2O <=> cis-3-Chloroacrylic acid + 2 H+ (R05238, EC 1.2.1.3). Catalysed by aldehyde dehydrogenase (NAD+): P0E69_07480.
